Ornithine Metabolism (SMP0386028)

Organism: [Clostridium] symbiosum WAL-14163
Category: Metabolite Pathway / Metabolic
Propagated by homology from SMP0000813

Description:
In the ornithine biosynthesis pathway of E. coli, L-glutamate is acetylated to N-acetylglutamate by the enzyme N-acetylglutamate synthase, encoded by the argA gene. The acetyl donor for this reaction is acetyl-CoA. N-acetylglutamic acid is then phosphorylated via an ATP driven acetylglutamate kinase which yields a N-acetyl-L-glutamyl 5-phosphate. The product undergoes a NADPH dependent reduction resulting in N-acetyl-L-glutamate 5-semialdehyde which then reacts with L-glutamic acid through a acetylornithine aminotransferase / N-succinyldiaminopimelate aminotransferase to produce a N-acetylornithine. Deacetylated through an acetylornithine deacetylase, N-acetylornithine finally yields an ornithine. Ornithine interacts with hydrogen ion through an ornithine decarboxylase resulting in a carbon dioxide release and a putrescine. Putrescine can be metabolized by reaction with either l-glutamic acid or oxoglutaric acid. If putrescine reacts with L-glutamic acid, it reacts through an ATP mediated gamma-glutamylputrescine producing a hydrogen ion, ADP, phosphate and gamma-glutamyl-L-putrescine. This compound is reduced by interacting with oxygen, water and a gamma-glutamylputrescine oxidoreductase resulting in ammonium, hydrogen peroxide and 4-gamma-glutamylamino butanal. The previous product is then dehydrogenated through a NADP mediated reaction lead by gamma-glutamyl-gamma-aminobutaryaldehyde dehydrogenase resulting in hydrogen ion, NADPH and 4-glutamylamino butanoate. In turn, the latter compound reacts with water through a gamma-glutamyl-gamma-aminobutyrate hydrolase resulting in L-glutamic acid and Gamma aminobutyric acid. On the other hand, if putrescine reacts with oxoglutaric acid through a putrescine aminotransferase, it results in L-glutamic acid, and a 4-aminobutyraldehyde. 4-aminobutyraldehyde reacts with water through a NAD dependent gamma aminobutyraldehyde dehydrogenase resulting in hydrogen ion, NADH and gamma-aminobutyric acid. Gamma Aaminobutyric acid reacts with oxoglutaric acid through 4-aminobutyrate aminotransferase resulting in L-glutamic acid and succinic acid semialdehyde. Succinic acid semialdehyde in turn can react with with either NADP or NAD to result in the production of succinic acid through succinate-semialdehyde dehydrogenase or aldehyde dehydrogenase-like protein yneI respectively. Succinic acid can then be integrated in the TCA cycle.

Compounds and other labels in the diagram:
4-(Glutamylamino) butanoate; 4-(γ-glutamylamino)butanal; 4-Aminobutyraldehyde; Acetic acid; Acetyl-CoA; Adenosine diphosphate; Adenosine triphosphate; Ammonium; Carbon dioxide; Coenzyme A; Hydrogen Ion; Hydrogen peroxide; L-Glutamic acid; N-Acetyl-L-glutamate 5-semialdehyde; N-Acetyl-L-glutamic acid; N-Acetyl-L-glutamyl 5-phosphate; N-Acetylornithine; NAD; NADH; NAD  H+; NADP; NADPH; Ornithine; Oxoglutaric acid; Oxygen; Phosphate; Putrescine; Succinic acid; Succinic acid semialdehyde; Water; γ-Aminobutyric acid; γ-glutamyl-L-putrescine